A KEGG organism pathway
Organism: Polypterus senegalus (gray bichir) (Eukaryotes > Animals > Fishes > other Actinopterygii)
The steps and any description are KEGG's general ones. This genome's genes are matched to them by orthology.

[Interactions and regulation (reference wiring, genes placed by orthology)]
* slc8a1b group (slc8a1b, slc8a3, slc8a2b, 120539338 [SLC8A]) is linked to Sodium cation and Calcium cation (relation type not given).
* Calcium cation is linked to plcd1a/plcd4b/120517820 [PLCD] and mcu (relation type not given).
* plcd1a/plcd4b/120517820 [PLCD] is linked to itpr2/itpr3/120540181 [ITPR1] via D-myo-Inositol 1,4,5-trisphosphate.
* plcd1a/plcd4b/120517820 [PLCD] is linked to prkcba/120517149 [PRKCA]/120518916 [PRKCG] via Diacylglycerol.
* itpr2/itpr3/120540181 [ITPR1] is linked to Calcium cation (relation type not given).
* prkcba/120517149 [PRKCA]/120518916 [PRKCG] is linked to Calcium cation (relation type not given).
* adrb1 group (adrb1, htr4, htr6, adora2aa, adora2b, drd5a, 120539193 [CHRM1], 120516780 [CHRM3], 120518456 [CHRM5], 120542083 [ADRB2], 120538910 [ADRB3], 120543021 [DRD1], 120543051 [HRH2], si:dkey-247m21.3, 120528647 [HTR4], 120529645 [HTR5], 120528657 [HTR7], 120538896 [HTR7], 120540777 [HTR7], 120519044 [DRD5], 120539761 [DRD5]) activates gnas/gnal.
* gnas/gnal activates adcy3a group (adcy3a, adcy7, adcy8, adcy9a, 120529518 [ADCY1], 120515751 [ADCY2], 120524043 [ADCY4]).
* adcy3a group is linked to prkacba/120541109 [PKA] via 3',5'-Cyclic AMP.
* prkacba/120541109 [PKA] inhibits pln1 by phosphorylation.
* pln1 inhibits atp2a3 group (atp2a3, atp2a1, si:dkey-28b4.8, 120540949 [ATP2A]).
* atp2a3 group is linked to Calcium cation (relation type not given).
* atp2b4 group (atp2b4, atp2b1a, atp2b2, atp2b3b) is linked to Calcium cation (relation type not given).
* stim2b/120523954 [STIM1] activates orai1b/orai2/120537462 [ORAI2].
* orai1b/orai2/120537462 [ORAI2] is linked to Calcium cation (relation type not given).
* 120523167 [SLN] inhibits atp2a3 group.
* The complex of vdac1 group (vdac1, vdac2, 120515492 [VDAC2], 120538806 [VDAC3]) + ppifa + slc25a6/slc25a4/slc25a5 is linked to Calcium cation (relation type not given).
* tnnc1b/120514784 [TNNC2]/120514846 [TNNC2] is linked to Calcium cation (relation type not given).
* 120540046 [CACNA1C]/120542743 [CACNA1F]/120525930 [CACNA1S] is linked to Calcium cation (relation type not given).
* 120540046 [CACNA1C]/120542743 [CACNA1F]/120525930 [CACNA1S] activates ryr2a/ryr3/120538749 [RYR1].
* ryr2a/ryr3/120538749 [RYR1] is linked to Calcium cation (relation type not given).
* cacna1ba/cacna1ea/120540050 [CACNA1A] is linked to Calcium cation (relation type not given).
* cacna1g/120542474 [CACNA1H]/120536964 [CACNA1I] is linked to Calcium cation (relation type not given).
* chrna11 group (chrna11, chrna8, grin2aa, grin2cb, grin3a, grin3bb, p2rx1, p2rx2, p2rx3b, p2rx4b, p2rx5, p2rx7, 120542371 [GRIN1], 120537070 [GRIN2B], 120518718 [GRIN2D]) is linked to Calcium cation (relation type not given).
* phkg1b group (phkg1b, phkg2, phka1a, phkb, 120523590 [PHKA_B]) binds calm2a group (calm2a, calm3a, calm3b, calml4a, 120516414 [CALM], 120516564 [CALM], 120516565 [CALM], 120518519 [CALM], 120521606 [CALM], 120523494 [CALM], 120530526 [CALM]).
* calm2a group activates mylk5 group (mylk5, mylka, mylk3, 120529538 [MYLK], 120538383 [MYLK]), pde1a/120524929 [PDE1]/120529404 [PDE1] and adcy3a/adcy8/120529518 [ADCY1].
* calm2a group is linked to Calcium cation (relation type not given).
* calm2a group binds nos1/nos2b/120515929 [NOS3].
* ppp3ca group (ppp3ca, ppp3r1b, 120515967 [PPP3C], 120532800 [PPP3C]) binds calm2a group.
* ppp3ca group activates nfatc1 group (nfatc1, nfatc2a, nfatc3a, nfatc4) and tfeb by dephosphorylation.
* camk1da group (camk1da, camk1b, camk2g2, camk2b2, camk2a, camk4, 120525911 [CAMK1], 120533088 [CAMK2]) binds calm2a group.
* egf group (egf, tgfa, pdgfd, pdgfc, fgf2, fgf8a, fgf4, fgf3, fgf20a, fgf24, fgf5, fgf6a, fgf22, fgf16, fgf17, fgf7, fgf18a, fgf19, fgf23, vegfaa, vegfd, vegfc, ngfb, 120542103 [PDGFA], 120543141 [FGF1], 120523816 [FGF], 120527274 [FGF], 120533789 [VEGFA], 120534137 [HGF], 120527350 [GDNF]) activates erbb2 group (erbb2, erbb3a, pdgfra, pdgfrb, fgfr1a, fgfr2, fgfr3, fgfr4, flt1, kdrl, flt4, kdr, ntrk1, ntrk2a, met, ret, 120529821 [EGFR], 120530767 [ERBB4], 120541406 [NTRK3], 120540350 [MST1R]).
* erbb2 group activates plcg1/plcg2/120529699 [PLCG1].
* plcg1/plcg2/120529699 [PLCG1] is linked to itpr2/itpr3/120540181 [ITPR1] via D-myo-Inositol 1,4,5-trisphosphate.
* plcg1/plcg2/120529699 [PLCG1] is linked to prkcba/120517149 [PRKCA]/120518916 [PRKCG] via Diacylglycerol.
* chrm2a group (chrm2a, adra1d, hrh1, htr2b, htr2cl1, agtr1a, grpr, cckar, ednraa, ntsr1, tacr2, avpr1aa, oxtra, ptgfr, tbxa2r, ptafr, trhra, trhr2, ltb4r2b, cysltr3, cysltr1, grm1b, grm5b, 120532428 [F2R], 120518568 [BDKRB2], 120518677 [BDKRB2], 120539193 [CHRM1], 120516780 [CHRM3], 120514597 [ADRA1A], 120539529 [ADRA1A], 120542810 [ADRA1B], 120542548 [HRH1], 120523692 [HTR2], 120523066 [CCKAR], 120531714 [CXCR4], 120523771 [EDNRB], 120537178 [EDNRB], 120542500 [NTSR1], 120538867 [TACR1], 120532729 [TACR3], 120542970 [TACR3], 120526666 [AVPR1B], 120516786 [LHCGR], 120516972 [LHCGR], 120541107 [PTGER1], 120541125 [PTGER1], 120514980 [TRHR], 120524040 [CYSLTR2]) activates gna14a group (gna14a, 120527303 [GNAQ], 120537716 [GNA11], 120537713 [GNA15]).
* gna14a group activates plcb4a group (plcb4a, plcb2, plcb3, 120516513 [PLCB]).
* plcb4a group is linked to itpr2/itpr3/120540181 [ITPR1] via D-myo-Inositol 1,4,5-trisphosphate.
* plcb4a group is linked to prkcba/120517149 [PRKCA]/120518916 [PRKCG] via Diacylglycerol.
* plce1 is linked to itpr2/itpr3/120540181 [ITPR1] via D-myo-Inositol 1,4,5-trisphosphate.
* plce1 is linked to prkcba/120517149 [PRKCA]/120518916 [PRKCG] via Diacylglycerol.
* plce1 is linked to 3',5'-Cyclic AMP (relation type not given).
* casq1b/casq2 binds the complex of trdn + unm_hu7910 + ryr2a/ryr3/120538749 [RYR1].
* ptk2ba is linked to Calcium cation (relation type not given).
* sphk2/120517074 [SPHK] is linked to Sphingosine 1-phosphate (relation type not given).
* 1-Phosphatidyl-1D-myo-inositol 3,5-bisphosphate is linked to tpcn1/tpcn2 and mcoln1a (relation type not given).
* mcoln1a is linked to Calcium cation (relation type not given).
* tpcn1/tpcn2 is linked to Calcium cation (relation type not given).
* itpka/itpkcb/120525711 [ITPK] is linked to Calcium cation (relation type not given).

[Genes]
* gnas (120514201): guanine nucleotide-binding protein G(s) subunit alpha isoform X1 [K04632]
* nfatc2a (120514215): nuclear factor of activated T-cells, cytoplasmic 2 isoform X1 [K17332]
* fgf8a (120514487): fibroblast growth factor 8 isoform X1 [K04358]
* 120514597: adrenergic receptor alpha-1A [K04135]
* 120514784: troponin C, skeletal muscle [K12042]
* 120514846: troponin C, skeletal muscle [K12042]
* prkacba (120514851): protein kinase, cAMP-dependent, catalytic, beta a isoform X1 [K04345; EC 2.7.11.11]
* 120514980: thyrotropin-releasing hormone receptor [K04282]
* ptgfr (120515009): prostaglandin F2-alpha receptor [K04262]
* plcg1 (120515081): 1-phosphatidylinositol 4,5-bisphosphate phosphodiesterase gamma-1 isoform X1 [K01116; EC 3.1.4.11]
* 120515492: voltage-dependent anion channel protein 2 [K15040]
* 120515751: adenylate cyclase 2 [K08042; EC 4.6.1.1]
* nfatc1 (120515872): nuclear factor of activated T-cells, cytoplasmic 1 isoform X1 [K04446]
* trhra (120515879): thyrotropin-releasing hormone receptor [K04282]
* 120515929: nitric-oxide synthase, endothelial [K13242; EC 1.14.13.39]
* 120515967: serine/threonine-protein phosphatase 2B catalytic subunit [K04348; EC 3.1.3.16]
* tacr2 (120516174): substance-K receptor [K04223]
* ppp3r1b (120516240): calcineurin subunit B type 1b [K06268]
* plcb4a (120516316): phosphatidylinositol phospholipase C, beta [K05858; EC 3.1.4.11]
* 120516414: calmodulin [K02183]
* calm2a (120516454): calmodulin 2a (phosphorylase kinase, delta) [K02183]
* 120516513: phosphatidylinositol phospholipase C, beta [K05858; EC 3.1.4.11]
* 120516564: calmodulin [K02183]
* 120516565: calmodulin [K02183]
* ryr2a (120516764): ryanodine receptor 2 isoform X1 [K04962]
* 120516780: muscarinic acetylcholine receptor M3 [K04131]
* 120516786: lutropin-choriogonadotropic hormone receptor [K04248]
* slc8a1b (120516909): sodium/calcium exchanger 1b isoform X1 [K05849]
* 120516972: lutropin-choriogonadotropic hormone receptor [K04248]
* 120517074: sphingosine kinase [K04718; EC 2.7.1.91]
* mylk5 (120517084): myosin light chain kinase, smooth muscle isoform X1 [K00907; EC 2.7.11.18]
* 120517149: classical protein kinase C alpha type [K02677; EC 2.7.11.13]
* cacna1g (120517215): voltage-dependent T-type calcium channel subunit alpha-1G [K04854]
* grin2cb (120517590): glutamate receptor ionotropic, NMDA 2C [K05211]
* ptafr (120517819): platelet-activating factor receptor [K04279]
* 120517820: phosphatidylinositol phospholipase C, delta [K05857; EC 3.1.4.11]
* fgf19 (120517840): fibroblast growth factor 19 [K22603]
* ntrk1 (120517965): high affinity nerve growth factor receptor [K03176; EC 2.7.10.1]
* erbb2 (120518186): receptor tyrosine-protein kinase erbB-2 [K05083; EC 2.7.10.1]
* sphk2 (120518308): sphingosine kinase 2 [K04718; EC 2.7.1.91]
* slc8a3 (120518362): sodium/calcium exchanger 3 isoform X1 [K05849]
* casq1b (120518400): calsequestrin-1b [K23468]
* 120518456: muscarinic acetylcholine receptor M5 [K04133]
* ryr3 (120518470): ryanodine receptor 3 isoform X1 [K04963]
* 120518519: calmodulin [K02183]
* 120518568: bradykinin receptor B2 [K03916]
* itpka (120518598): inositol-trisphosphate 3-kinase A [K00911; EC 2.7.1.127]
* 120518677: bradykinin receptor B2 [K03916]
* 120518718: glutamate receptor ionotropic, NMDA 2D [K05212]
* 120518916: classical protein kinase C gamma type [K19663; EC 2.7.11.13]
* plcb2 (120518946): 1-phosphatidylinositol 4,5-bisphosphate phosphodiesterase beta-2 [K05858; EC 3.1.4.11]
* 120519044: dopamine receptor D5 [K05840]
* 120521606: calmodulin [K02183]
* fgfr2 (120522839): fibroblast growth factor receptor 2 isoform X1 [K05093; EC 2.7.10.1]
* casq2 (120522965): calsequestrin-2 [K23445]
* 120523066: cholecystokinin A receptor [K04194]
* grm5b (120523150): metabotropic glutamate receptor 5b isoform X1 [K04604]
* pdgfd (120523158): platelet-derived growth factor D isoform X1 [K05450]
* 120523167: sarcolipin [K22642]
* slc25a6 (120523443): ADP/ATP translocase 3 [K05863]
* 120523494: calmodulin [K02183]
* 120523590: phosphorylase kinase alpha/beta subunit [K07190]
* vegfd (120523608): vascular endothelial growth factor D [K05449]
* grpr (120523613): gastrin-releasing peptide receptor [K04169]
* 120523692: 5-hydroxytryptamine receptor 2 [K04157]
* 120523771: endothelin receptor type B [K04198]
* 120523816: fibroblast growth factor 9 [K04358]
* flt1 (120523848): vascular endothelial growth factor receptor 1 isoform X1 [K05096; EC 2.7.10.1]
* 120523954: stromal interaction molecule 1 [K16059]
* ltb4r2b (120523956): leukotriene B4 receptor 2b [K04297]
* nfatc4 (120523960): nuclear factor of activated T-cells, cytoplasmic 4 [K17334]
* 120524040: cysteinyl leukotriene receptor 2 [K04323]
* 120524043: adenylate cyclase 4 [K08044; EC 4.6.1.1]
* 120524929: calcium/calmodulin-dependent 3',5'-cyclic nucleotide phosphodiesterase [K13755; EC 3.1.4.17]
* cysltr3 (120525076): cysteinyl leukotriene receptor 1 [K04322]
* erbb3a (120525163): receptor tyrosine-protein kinase erbB-3a isoform X1 [K05084; EC 2.7.10.1]
* grm1b (120525332): metabotropic glutamate receptor 1b isoform X1 [K04603]
* pln1 (120525396): cardiac phospholamban [K05852]
* vegfaa (120525694): vascular endothelial growth factor A-A isoform X1 [K05448]
* 120525711: 1D-myo-inositol-triphosphate 3-kinase [K00911; EC 2.7.1.127]
* 120525911: calcium/calmodulin-dependent protein kinase I [K08794; EC 2.7.11.17]
* 120525930: voltage-dependent calcium channel L type alpha-1S [K04857]
* tpcn2 (120525941): two pore calcium channel protein 2 [K14077]
* fgf4 (120525968): fibroblast growth factor 4 isoform X1 [K04358]
* fgf3 (120525976): fibroblast growth factor 3 [K04358]
* adcy3a (120526110): adenylate cyclase type 3 isoform X1 [K08043; EC 4.6.1.1]
* atp2b4 (120526137): plasma membrane calcium-transporting ATPase 4 isoform X1 [K05850; EC 7.2.2.10]
* tfeb (120526159): transcription factor EB isoform X1 [K15590]
* itpr3 (120526198): inositol 1,4,5-trisphosphate receptor type 3 [K04960]
* ngfb (120526256): nerve growth factor [K02582]
* ptk2ba (120526386): protein-tyrosine kinase 2-beta isoform X1 [K05871; EC 2.7.10.2]
* trdn (120526646): triadin [K23449]
* 120526666: arginine vasopressin receptor 1B [K04227]
* vegfc (120527040): vascular endothelial growth factor C isoform X1 [K05449]
* ednraa (120527125): endothelin receptor type Aa [K04197]
* pdgfc (120527165): platelet-derived growth factor C [K05450]
* si:dkey-247m21.3 (120527211): 5-hydroxytryptamine receptor 4 [K04160]
* 120527274: fibroblast growth factor 10-like [K04358]
* gna14a (120527302): guanine nucleotide-binding protein subunit alpha-14 [K04636]
* 120527303: guanine nucleotide-binding protein G(q) subunit alpha [K04634]
* ntrk2a (120527322): neurotrophic tyrosine kinase, receptor, type 2a [K04360; EC 2.7.10.1]
* 120527350: glial cell derived neurotrophic factor [K05452]
* fgf20a (120527474): fibroblast growth factor 20a [K04358]
* slc25a4 (120527513): ADP/ATP translocase 1 [K05863]
* pdgfra (120527608): platelet-derived growth factor receptor alpha [K04363; EC 2.7.10.1]
* kdr (120527610): vascular endothelial growth factor receptor 2 [K05098; EC 2.7.10.1]
* fgf2 (120527622): fibroblast growth factor 2 [K18497]
* cckar (120527634): cholecystokinin receptor type A isoform X1 [K04194]
* stim2b (120527636): stromal interaction molecule 2 [K18196]
* fgfr3 (120527855): fibroblast growth factor receptor 3 isoform X1 [K05094; EC 2.7.10.1]
* adra1d (120527891): alpha-1D adrenergic receptor [K04137]
* fgf24 (120527912): fibroblast growth factor 24 isoform X1 [K04358]
* chrna11 (120528116): cholinergic receptor, nicotinic, alpha 11 isoform X1 [K04809]
* drd5a (120528621): D(1B) dopamine receptor [K05840]
* 120528647: 5-hydroxytryptamine receptor 4 [K04160]
* 120528657: 5-hydroxytryptamine receptor 7 [K04163]
* ret (120529236): proto-oncogene tyrosine-protein kinase receptor Ret isoform X1 [K05126; EC 2.7.10.1]
* 120529404: calcium/calmodulin-dependent 3',5'-cyclic nucleotide phosphodiesterase [K13755; EC 3.1.4.17]
* 120529518: adenylate cyclase 1 [K08041; EC 4.6.1.1]
* 120529538: myosin-light-chain kinase [K00907; EC 2.7.11.18]
* 120529645: 5-hydroxytryptamine receptor 5 [K04161]
* plcd1a (120529683): 1-phosphatidylinositol 4,5-bisphosphate phosphodiesterase delta-1a isoform X1 [K05857; EC 3.1.4.11]
* 120529699: phosphatidylinositol phospholipase C, gamma-1 [K01116; EC 3.1.4.11]
* phka1a (120529801): phosphorylase b kinase regulatory subunit alpha, skeletal muscle isoform isoform X1 [K07190]
* adcy8 (120529809): adenylate cyclase type 8 isoform X1 [K08048; EC 4.6.1.1]
* 120529821: epidermal growth factor receptor [K04361; EC 2.7.10.1]
* unm_hu7910 (120530250): aspartyl/asparaginyl beta-hydroxylase isoform X1 [K00476; EC 1.14.11.16]
* gnal (120530340): guanine nucleotide-binding protein G(olf) subunit alpha isoform X1 [K04633]
* 120530526: calmodulin [K02183]
* htr6 (120530618): 5-hydroxytryptamine receptor 6 [K04162]
* 120530767: receptor tyrosine-protein kinase erbB-4 [K05085; EC 2.7.10.1]
* plcd4b (120531248): 1-phosphatidylinositol 4,5-bisphosphate phosphodiesterase delta-4 [K05857; EC 3.1.4.11]
* p2rx5 (120531282): P2X purinoceptor 5 isoform X1 [K05219]
* orai2 (120531317): protein orai-2 [K16057]
* nos2b (120531344): nitric oxide synthase 2b, inducible [K13241; EC 1.14.13.39]
* atp2a3 (120531398): sarcoplasmic/endoplasmic reticulum calcium ATPase 1 isoform X1 [K05853; EC 7.2.2.10]
* p2rx1 (120531399): P2X purinoceptor 1 [K05215]
* phkg1b (120531507): phosphorylase kinase, gamma 1b (muscle) [K00871; EC 2.7.11.19]
* adora2b (120531548): adenosine receptor A2b [K04267]
* 120531714: C-X-C chemokine receptor type 4-like [K04189]
* mylka (120531737): myosin light chain kinase, smooth muscle [K00907; EC 2.7.11.18]
* pde1a (120531902): calcium/calmodulin-dependent 3',5'-cyclic nucleotide phosphodiesterase 1A isoform X1 [K13755; EC 3.1.4.17]
* fgf5 (120532133): fibroblast growth factor 5 [K04358]
* chrna8 (120532329): neuronal acetylcholine receptor subunit alpha-7 [K04809]
* 120532428: coagulation factor II (thrombin) receptor [K03914]
* 120532729: tachykinin receptor 3 [K04224]
* 120532800: serine/threonine-protein phosphatase 2B catalytic subunit [K04348; EC 3.1.3.16]
* camk4 (120532928): calcium/calmodulin-dependent protein kinase type IV [K05869; EC 2.7.11.17]
* grin3a (120533075): glutamate receptor ionotropic, NMDA 3A [K05213]
* 120533088: calcium/calmodulin-dependent protein kinase (CaM kinase) II [K04515; EC 2.7.11.17]
* egf (120533101): pro-epidermal growth factor [K04357]
* fgf23 (120533587): fibroblast growth factor 23 [K22428]
* agtr1a (120533703): type-1A angiotensin II receptor [K04166]
* fgf6a (120533718): fibroblast growth factor 6a [K04358]
* 120533789: vascular endothelial growth factor A-like [K05448]
* avpr1aa (120533827): arginine vasopressin receptor 1Aa [K04226]
* camk1da (120534049): calcium/calmodulin-dependent protein kinase type 1D [K08794; EC 2.7.11.17]
* met (120534110): hepatocyte growth factor receptor [K05099; EC 2.7.10.1]
* 120534137: hepatocyte growth factor-like isoform X1 [K05460]
* itpr2 (120534185): inositol 1,4,5-trisphosphate receptor type 2 isoform X1 [K04959]
* atp2b1a (120534302): plasma membrane calcium-transporting ATPase 1a isoform X1 [K05850; EC 7.2.2.10]
* trhr2 (120534967): thyrotropin releasing hormone receptor 2 [K04282]
* adcy7 (120535204): adenylate cyclase type 7 isoform X1 [K08047; EC 4.6.1.1]
* nfatc3a (120535233): nuclear factor of activated T-cells, cytoplasmic 3 isoform X1 [K17333]
* phkb (120535345): phosphorylase b kinase regulatory subunit beta isoform X1 [K07190]
* mylk3 (120535353): myosin light chain kinase 3 isoform X1 [K00907; EC 2.7.11.18]
* plcg2 (120535553): 1-phosphatidylinositol 4,5-bisphosphate phosphodiesterase gamma-2 [K05859; EC 3.1.4.11]
* fgf22 (120536266): fibroblast growth factor 22 [K04358]
* atp2a1 (120536414): sarcoplasmic/endoplasmic reticulum calcium ATPase 1 isoform X1 [K05853; EC 7.2.2.10]
* phkg2 (120536637): phosphorylase b kinase gamma catalytic chain, liver/testis isoform [K00871; EC 2.7.11.19]
* 120536964: voltage-dependent calcium channel T type alpha-1I [K04856]
* 120537070: glutamate receptor ionotropic, NMDA 2B [K05210]
* fgf16 (120537094): fibroblast growth factor 16 isoform X1 [K04358]
* 120537178: endothelin receptor type B [K04198]
* cysltr1 (120537182): cysteinyl leukotriene receptor 1 isoform X1 [K04322]
* slc25a5 (120537285): ADP/ATP translocase 2 [K05863]
* kdrl (120537290): vascular endothelial growth factor receptor kdr-like [K05096; EC 2.7.10.1]
* htr2b (120537461): 5-hydroxytryptamine receptor 2B [K04157]
* 120537462: calcium release-activated calcium channel protein 2 [K16057]
* htr2cl1 (120537502): 5-hydroxytryptamine (serotonin) receptor 2C, G protein-coupled-like 1 [K04157]
* 120537713: guanine nucleotide-binding protein subunit alpha-15 [K04637]
* 120537716: guanine nucleotide-binding protein subunit alpha-11 [K04635]
* tbxa2r (120537865): thromboxane A2 receptor [K04264]
* grin3bb (120537897): glutamate receptor ionotropic, NMDA 3A isoform X1 [K05214]
* cacna1ea (120537999): voltage-dependent calcium channel R type alpha-1E [K04852]
* si:dkey-28b4.8 (120538111): sarcoplasmic/endoplasmic reticulum calcium ATPase 2 [K05853; EC 7.2.2.10]
* p2rx3b (120538116): P2X purinoceptor 3b isoform X1 [K05217]
* ntsr1 (120538369): neurotensin receptor type 1 [K04211]
* 120538383: myosin-light-chain kinase [K00907; EC 2.7.11.18]
* calm3a (120538670): calmodulin 3a (phosphorylase kinase, delta) [K02183]
* itpkcb (120538717): inositol-trisphosphate 3-kinase Cb isoform X1 [K00911; EC 2.7.1.127]
* camk2g2 (120538731): calcium/calmodulin-dependent protein kinase type II delta chain isoform X1 [K04515; EC 2.7.11.17]
* 120538749: ryanodine receptor 1 [K04961]
* 120538806: voltage-dependent anion channel protein 3 [K15041]
* camk2b2 (120538827): calcium/calmodulin-dependent protein kinase (CaM kinase) II [K04515; EC 2.7.11.17]
* tgfa (120538847): protransforming growth factor alpha isoform X1 [K08774]
* 120538867: tachykinin receptor 1 [K04222]
* 120538896: 5-hydroxytryptamine receptor 7 [K04163]
* 120538910: adrenergic receptor beta-3 [K04143]
* fgfr1a (120538938): fibroblast growth factor receptor 1-A isoform X1 [K04362; EC 2.7.10.1]
* mcu (120539123): calcium uniporter protein, mitochondrial [K20858]
* 120539193: muscarinic acetylcholine receptor M1 [K04129]
* plcb3 (120539203): 1-phosphatidylinositol 4,5-bisphosphate phosphodiesterase beta-3 isoform X1 [K05858; EC 3.1.4.11]
* 120539338: sodium/calcium exchanger 1-like [K05849]
* calm3b (120539370): calmodulin 3b (phosphorylase kinase, delta) [K02183]
* fgf17 (120539476): fibroblast growth factor 17 isoform X1 [K04358]
* 120539529: adrenergic receptor alpha-1A [K04135]
* chrm2a (120539637): muscarinic acetylcholine receptor M2a [K04130]
* 120539761: dopamine receptor D5 [K05840]
* mcoln1a (120540002): mucolipin-1a [K04992]
* 120540046: voltage-dependent calcium channel L type alpha-1C [K04850]
* 120540050: voltage-dependent calcium channel P/Q type alpha-1A [K04344]
* 120540181: inositol 1,4,5-triphosphate receptor type 1 [K04958]
* slc8a2b (120540300): sodium/calcium exchanger 2b [K05849]
* atp2b2 (120540309): plasma membrane calcium-transporting ATPase 2 isoform X1 [K05850; EC 7.2.2.10]
* 120540350: macrophage-stimulating protein receptor-like isoform X1 [K05100; EC 2.7.10.1]
* nos1 (120540577): nitric oxide synthase, brain [K13240; EC 1.14.13.39]
* p2rx2 (120540737): P2X purinoceptor 2 isoform X1 [K05216]
* 120540777: 5-hydroxytryptamine receptor 7 [K04163]
* orai1b (120540818): calcium release-activated calcium channel protein 1 [K16056]
* camk1b (120540870): calcium/calmodulin-dependent protein kinase type 1 isoform X1 [K08794; EC 2.7.11.17]
* plce1 (120540913): 1-phosphatidylinositol 4,5-bisphosphate phosphodiesterase epsilon-1 isoform X1 [K05860; EC 3.1.4.11]
* p2rx7 (120540933): P2X purinoceptor 7 [K05220]
* p2rx4b (120540934): P2X purinoceptor 4b isoform X1 [K05218]
* adora2aa (120540942): adenosine A2a receptor a [K04266]
* 120540949: P-type Ca2+ transporter type 2A [K05853; EC 7.2.2.10]
* tpcn1 (120541035): two pore calcium channel protein 1 isoform X1 [K16896]
* 120541107: prostaglandin E receptor 1 [K04258]
* 120541109: protein kinase A [K04345; EC 2.7.11.11]
* 120541125: prostaglandin E receptor 1 [K04258]
* hrh1 (120541173): histamine H1 receptor [K04149]
* fgf7 (120541342): fibroblast growth factor 7 isoform X1 [K04358]
* ppifa (120541382): peptidylprolyl isomerase Fa [K09565; EC 5.2.1.8]
* 120541406: neurotrophic tyrosine kinase, receptor type 3 [K05101; EC 2.7.10.1]
* oxtra (120541478): oxytocin receptor [K04229]
* vdac2 (120541564): voltage-dependent anion-selective channel protein 2 [K15040]
* calml4a (120541657): calmodulin-like protein 4a [K02183]
* tnnc1b (120541959): troponin C type 1b (slow) [K05865]
* 120542083: adrenergic receptor beta-2 [K04142]
* 120542103: platelet-derived growth factor subunit A-like isoform X1 [K04359]
* atp2b3b (120542125): plasma membrane calcium-transporting ATPase 3b isoform X1 [K05850; EC 7.2.2.10]
* pdgfrb (120542138): platelet-derived growth factor receptor beta [K05089; EC 2.7.10.1]
* ppp3ca (120542168): serine/threonine-protein phosphatase 2B catalytic subunit alpha isoform isoform X1 [K04348; EC 3.1.3.16]
* fgfr4 (120542196): fibroblast growth factor receptor 4 [K05095; EC 2.7.10.1]
* camk2a (120542230): calcium/calmodulin-dependent protein kinase type II subunit alpha isoform X1 [K04515; EC 2.7.11.17]
* grin2aa (120542265): LOW QUALITY PROTEIN: glutamate receptor ionotropic, NMDA 2A [K05209]
* 120542371: glutamate receptor ionotropic, NMDA 1 [K05208]
* flt4 (120542443): vascular endothelial growth factor receptor 3 [K05097; EC 2.7.10.1]
* 120542474: voltage-dependent calcium channel T type alpha-1H [K04855]
* 120542500: neurotensin receptor 1 [K04211]
* 120542548: histamine receptor H1 [K04149]
* prkcba (120542651): protein kinase C, beta a isoform X1 [K19662; EC 2.7.11.13]
* 120542743: voltage-dependent calcium channel L type alpha-1F [K04853]
* 120542810: adrenergic receptor alpha-1B [K04136]
* fgf18a (120542903): fibroblast growth factor 18a isoform X1 [K04358]
* htr4 (120542914): 5-hydroxytryptamine receptor 4 isoform X1 [K04160]
* 120542970: tachykinin receptor 3 [K04224]
* cacna1ba (120543001): calcium channel, voltage-dependent, N type, alpha 1B subunit, a [K04849]
* adcy9a (120543008): adenylate cyclase type 9 [K08049; EC 4.6.1.1]
* 120543021: dopamine receptor D1 [K04144]
* 120543051: histamine receptor H2 [K04150]
* adrb1 (120543090): beta-1 adrenergic receptor [K04141]
* 120543141: fibroblast growth factor 1-like [K18496]
* vdac1 (120543172): voltage-dependent anion-selective channel protein 1 [K05862]

[Compounds on the reference map, across all species]
ATP; NADH; Calcium cation; Diacylglycerol; 3',5'-Cyclic AMP; D-myo-Inositol 1,4,5-trisphosphate; Sodium cation; Sphingosine 1-phosphate; 1-Phosphatidyl-1D-myo-inositol 3,5-bisphosphate; Cyclic ADP-ribose; Nicotinic acid adenine dinucleotide phosphate

The pathway described above: Calcium signaling pathway - Polypterus senegalus (gray bichir)
KEGG pathway psex04020
Class: Environmental Information Processing > Signal transduction

Ca2+ that enters the cell from the outside is a principal source of signal Ca2+. Entry of Ca2+ is driven by the presence of a large electrochemical gradient across the plasma membrane. Cells use this external source of signal Ca2+ by activating various entry channels with widely different properties. The voltage-operated channels (VOCs) are found in excitable cells and generate the rapid Ca2+ fluxes that control fast cellular processes. There are many other Ca2+-entry channels, such as the receptor-operated channels (ROCs), for example the NMDA (N-methyl-D-aspartate) receptors (NMDARs) that respond to glutamate. There also are second-messenger-operated channels (SMOCs) and store-operated channels (SOCs). The other principal source of Ca2+ for signalling is the internal stores that are located primarily in the endoplasmic/sarcoplasmic reticulum (ER/SR), in which inositol-1,4,5-trisphosphate receptors (IP3Rs) or ryanodine receptors (RYRs) regulate the release of Ca2+. The principal activator of these channels is Ca2+ itself and this process of Ca2+-induced Ca2+ release is central to the mechanism of Ca2+ signalling. Various second messengers or modulators also control the release of Ca2+. IP3, which is generated by pathways using different isoforms of phospholipase C (PLCbeta, delta, epsilon, gamma and zeta), regulates the IP3Rs. Cyclic ADP-ribose (cADPR) releases Ca2+ via RYRs. Nicotinic acid adenine dinucleotide phosphate (NAADP) may activate a distinct Ca2+ release mechanism on separate acidic Ca2+ stores. Ca2+ release via the NAADP-sensitive mechanism may also feedback onto either RYRs or IP3Rs. cADPR and NAADP are generated by CD38. This enzyme might be sensitive to the cellular metabolism, as ATP and NADH inhibit it. The influx of Ca2+ from the environment or release from internal stores causes a very rapid and dramatic increase in cytoplasmic calcium concentration, which has been widely exploited for signal transduction. Some proteins, such as troponin C (TnC) involved in muscle contraction, directly bind to and sense Ca2+. However, in other cases Ca2+ is sensed through intermediate calcium sensors such as calmodulin (CALM).

[Related pathways]
* MAPK signaling pathway; Phosphatidylinositol signaling system; Apoptosis
